Ubiquinone biosynthesis in Lachnellula subtilissima

Class: Cofactor biosynthesis. Proteins placed by automatic annotation (unreviewed entries).

Member: 2-methoxy-6-polyprenyl-1,4-benzoquinol methylase (EC 2.1.1.201). Genes: coq5 (LSUB1_G005098, A0A8H8U7C4)
  a 2-methoxy-6-(all-trans-polyprenyl)benzene-1,4-diol + S-adenosyl-L-methionine = a 5-methoxy-2-methyl-3-(all-trans-polyprenyl)benzene-1,4-diol + S-adenosyl-L-homocysteine + H(+) [RHEA:28286]
Member: 4-hydroxybenzoate polyprenyltransferase (EC 2.5.1.39). Genes: ppt1_1 (LSUB1_G006453, A0A8H8RFG1)
  an all-trans-polyprenyl diphosphate + 4-hydroxybenzoate = a 4-hydroxy-3-(all-trans-polyprenyl)benzoate + diphosphate [RHEA:44504]
Member: 3-demethoxyubiquinol 3-hydroxylase (EC 1.14.99.60). Genes: CAT5 (LSUB1_G004299, A0A8H8RV66)
  a 5-methoxy-2-methyl-3-(all-trans-polyprenyl)benzene-1,4-diol + AH2 + O2 = a 3-demethylubiquinol + A + H2O [RHEA:50908]
Member: 4-hydroxy-3-methoxy-5-polyprenylbenzoate decarboxylase (EC 4.1.1.130). Genes: coq4 (LSUB1_G001126, A0A8H8UE83)
  a 4-hydroxy-3-methoxy-5-(all-trans-polyprenyl)benzoate + H(+) = a 2-methoxy-6-(all-trans-polyprenyl)phenol + CO2 [RHEA:81179]
Other members. Genes: coq9 (LSUB1_G001392, A0A8H8RUZ0)
